One subsystem of pAo_NRRL_3483 (panAsp-GEM), a genome-scale metabolic model of Aspergillus oryzae: 15 reactions and 20 genes.

- alpha-D-glucose 6-phosphate + NADP(+) → 6-O-phosphono-D-glucono-1,5-lactone + NADPH in the cytoplasm. Glucose-6-phosphate 1-dehydrogenase (EC 1.1.1.49), encoded by cluster_2150.
- 6-O-phosphono-D-glucono-1,5-lactone + H2O → 6-phospho-D-gluconate in the cytoplasm. 6-phosphogluconolactonase (EC 3.1.1.31), encoded by cluster_3190.
- 6-phospho-D-gluconate + NADP(+) → CO2 + NADPH + D-ribulose 5-phosphate in the cytoplasm. Phosphogluconate dehydrogenase (decarboxylating) (EC 1.1.1.44), encoded by cluster_3317 or cluster_4189.
- D-ribulose 5-phosphate ⇌ D-xylulose 5-phosphate in the cytoplasm. Ribulose-phosphate 3-epimerase (EC 5.1.3.1), encoded by cluster_13220.
- D-ribose 5-phosphate + D-xylulose 5-phosphate ⇌ sedoheptulose 7-phosphate + D-glyceraldehyde 3-phosphate in the cytoplasm. Transketolase (EC 2.2.1.1), encoded by cluster_1156 or cluster_4765 or cluster_692.
- D-erythrose 4-phosphate + D-xylulose 5-phosphate ⇌ beta-D-fructofuranose 6-phosphate + D-glyceraldehyde 3-phosphate in the cytoplasm. Transketolase (EC 2.2.1.1), encoded by cluster_1156 or cluster_4765 or cluster_692.
- sedoheptulose 7-phosphate + D-glyceraldehyde 3-phosphate ⇌ D-erythrose 4-phosphate + beta-D-fructofuranose 6-phosphate in the cytoplasm. Transaldolase (EC 2.2.1.2), encoded by cluster_80.
- beta-D-fructofuranose 6-phosphate + phosphate → acetyl phosphate + D-erythrose 4-phosphate + H2O in the cytoplasm. Fructose-6-phosphate phosphoketolase (EC 4.1.2.22), encoded by cluster_325 or cluster_3511.
- phosphate + D-xylulose 5-phosphate ⇌ acetyl phosphate + H2O + D-glyceraldehyde 3-phosphate in the cytoplasm. Xylulose-5-phosphate phosphoketolase (EC 4.1.2.9), encoded by cluster_325.
- 2-deoxy-D-ribose 5-phosphate ⇌ acetaldehyde + D-glyceraldehyde 3-phosphate in the cytoplasm. Deoxyribose-phosphate aldolase (EC 4.1.2.4), encoded by cluster_12615 or cluster_3113.
- D-ribulose 5-phosphate ⇌ D-ribose 5-phosphate in the cytoplasm. Ribose 5-phosphate isomerase (EC 5.3.1.6), encoded by cluster_14207.
- D-ribose 5-phosphate ⇌ D-ribose 1-phosphate in the cytoplasm. Phosphoglucomutase (EC 5.4.2.2), encoded by cluster_1939 or cluster_3921 or cluster_4723.
- 2-deoxyribose 1-phosphate → 2-deoxy-D-ribose 5-phosphate in the cytoplasm. Phosphopentomutase (EC 5.4.2.7), no gene assigned.
- ATP + D-ribose → ADP + D-ribose 5-phosphate in the cytoplasm. Ribokinase (EC 2.7.1.15), encoded by cluster_11220 or cluster_12116.
- ATP + D-gluconate → ADP + 6-phospho-D-gluconate in the cytoplasm. Gluconokinase (EC 2.7.1.12), encoded by cluster_11362.

Genes: cluster_2150, cluster_3190, cluster_3317, cluster_4189, cluster_13220, cluster_14207, cluster_1156, cluster_4765, cluster_692, cluster_80, cluster_325, cluster_12615, cluster_3113, cluster_11220, cluster_12116, cluster_11362, cluster_1939, cluster_3921, cluster_4723, cluster_3511

Subsystem: Pentose-phosphate pathway